Valine, leucine and isoleucine degradation - Candidatus Nitrososphaera evergladensis
KEGG pathway nev00280
Organism: Candidatus Nitrososphaera evergladensis (Prokaryotes > Archaea > Nitrososphaerota > Nitrososphaera)
The steps and any description are KEGG's general ones. This genome's genes are matched to them by orthology.
Class: Metabolism > Amino acid metabolism

Propanoyl-CoA metabolism, propanoyl-CoA => succinyl-CoA (module M00741, partly present)
(1) Propanoyl-CoA => (S)-Methylmalonyl-CoA. Reaction R01859. No gene is listed for this step.
(2) (S)-Methylmalonyl-CoA <=> (R)-Methylmalonyl-CoA. (R)-Methylmalonyl-CoA <=> (S)-Methylmalonyl-CoA (R02765, EC 5.1.99.1). Catalysed by methylmalonyl-CoA/ethylmalonyl-CoA epimerase: NTE_01107.
(3) (R)-Methylmalonyl-CoA <=> Succinyl-CoA (R00833, EC 5.4.99.2). Catalysed by methylmalonyl-CoA mutase, N-terminal domain: NTE_01108; methylmalonyl-CoA mutase, C-terminal domain: NTE_01111.

Further reactions
  L-Leucine <=> 4-Methyl-2-oxopentanoate. L-Leucine + 2-Oxoglutarate <=> 4-Methyl-2-oxopentanoate + L-Glutamate (R01090, EC 2.6.1.42). Catalysed by branched-chain amino acid aminotransferase: NTE_00018, NTE_02306.
  Acetyl-CoA <=> Acetoacetyl-CoA. 2 Acetyl-CoA <=> CoA + Acetoacetyl-CoA (R00238, EC 2.3.1.9). Catalysed by acetyl-CoA C-acetyltransferase: NTE_00104, NTE_01815.
  Acetyl-CoA + Acetoacetyl-CoA => (S)-3-Hydroxy-3-methylglutaryl-CoA. (S)-3-Hydroxy-3-methylglutaryl-CoA + CoA <=> Acetyl-CoA + H2O + Acetoacetyl-CoA (R01978, EC 2.3.3.10). Catalysed by hydroxymethylglutaryl-CoA synthase: NTE_01316.
  L-Valine <=> 3-Methyl-2-oxobutanoic acid. L-Valine + 2-Oxoglutarate <=> 3-Methyl-2-oxobutanoic acid + L-Glutamate (R01214, EC 2.6.1.42). Catalysed by branched-chain amino acid aminotransferase: NTE_00018, NTE_02306.
  L-Isoleucine <=> (S)-3-Methyl-2-oxopentanoic acid. L-Isoleucine + 2-Oxoglutarate <=> (S)-3-Methyl-2-oxopentanoic acid + L-Glutamate (R02199, EC 2.6.1.42). Catalysed by branched-chain amino acid aminotransferase: NTE_00018, NTE_02306.
